Cholinergic synapse - Leopardus geoffroyi (Geoffroy's cat)
KEGG pathway lgf04725
Organism: Leopardus geoffroyi (Geoffroy's cat) (Eukaryotes > Animals > Mammals > Carnivora)
Genes are placed on KEGG's reference pathway by orthology. The organism may not use every step.
Class: Organismal Systems > Nervous system

Acetylcholine (ACh) is a neurotransmitter widely distributed in the central (and also peripheral, autonomic and enteric) nervous system (CNS). In the CNS, ACh facilitates many functions, such as learning, memory, attention and motor control. When released in the synaptic cleft, ACh binds to two distinct types of receptors: Ionotropic nicotinic acetylcholine receptors (nAChR) and metabotropic muscarinic acetylcholine receptors (mAChRs). The activation of nAChR by ACh leads to the rapid influx of Na+ and Ca2+ and subsequent cellular depolarization. Activation of mAChRs is relatively slow (milliseconds to seconds) and, depending on the subtypes present (M1-M5), they directly alter cellular homeostasis of phospholipase C, inositol trisphosphate, cAMP, and free calcium. In the cleft, ACh may also be hydrolyzed by acetylcholinesterase (AChE) into choline and acetate. The choline derived from ACh hydrolysis is recovered by a presynaptic high-affinity choline transporter (CHT).

[Interactions and regulation (reference wiring, genes placed by orthology)]
Calcium cation activates PRKCA/PRKCB/PRKCG.
Acetylcholine activates CHRM2, CHRM4, CHRNA7, CHRM1/CHRM3/CHRM5, CHRM5, CHRM3, CHRM1 and CHRNA7 group (CHRNA7, CHRNA4, CHRNB2, CHRNA3, CHRNB4, CHRNA6).
CHRM2 activates GNAI3 group (GNAI3, GNAI2, GNAI1, GNAO1, GNB1, GNB2, GNB5, GNG3, GNG5, GNG7, GNG8, GNG10, GNG11, GNG12, GNG14, GNG13, GNGT1, GNGT2, 123600746 [GNG3]).
GNAI3 group inhibits CACNA1A/CACNA1B.
CHRM4 activates GNAI3 group.
CHRM1 activates GNAQ/GNA11.
GNAQ/GNA11 activates PLCB1 group (PLCB1, PLCB4, PLCB2, PLCB3).
PLCB1 group activates D-myo-Inositol 1,4,5-trisphosphate and Diacylglycerol.
Diacylglycerol activates PRKCA/PRKCB/PRKCG.
D-myo-Inositol 1,4,5-trisphosphate activates ITPR1/ITPR2/ITPR3.
CHRM3 activates GNAQ/GNA11.
CHRM5 activates GNAQ/GNA11.
GNAI3 group activates KCNJ3/KCNJ6 and PIK3CG/PIK3R6/PIK3R5.
GNAI3 group inhibits ADCY1 group (ADCY1, ADCY2, ADCY3, ADCY4, ADCY5, ADCY6, ADCY7, ADCY8, ADCY9).
PIK3CG/PIK3R6/PIK3R5 indirectly activates HRAS/KRAS/NRAS.
HRAS/KRAS/NRAS indirectly activates MAP2K1.
MAP2K1 activates MAPK1/MAPK3 by phosphorylation.
MAPK1/MAPK3 activates FOS.
ADCY1 group activates 3',5'-Cyclic AMP.
3',5'-Cyclic AMP activates PRKACB/PRKACA.
PRKACB/PRKACA activates Sodium cation/Calcium cation.
PRKACB/PRKACA activates ADCY1 group.
PRKACB/PRKACA indirectly activates MAPK1/MAPK3.
Sodium cation/Calcium cation activates CAMK2A group (CAMK2A, CAMK2G, CAMK2D, CAMK2B, CAMK4) and FYN.
FYN activates PIK3CD group (PIK3CD, PIK3CA, PIK3CB, PIK3R1, PIK3R2, 123597809 [PIK3R1_2_3]).
PIK3CD group activates AKT2/AKT1/AKT3 by phosphorylation.
AKT2/AKT1/AKT3 activates BCL2.
CAMK2A group indirectly activates MAPK1/MAPK3.
MAPK1/MAPK3 indirectly activates CREB1 group (CREB1, ATF4, CREB3L4, CREB3, CREB3L1, CREB3L3, CREB3L2, CREB5).
CHRNA7 group activates JAK2.
JAK2 activates PIK3CD group.

[Genes]
CHAT (123576751): choline O-acetyltransferase [K00623; EC 2.3.1.6]
PIK3CD (123599786): phosphatidylinositol-4,5-bisphosphate 3-kinase catalytic subunit alpha/beta/delta [K00922; EC 2.7.1.153]
PIK3CA (123611221): phosphatidylinositol-4,5-bisphosphate 3-kinase catalytic subunit alpha/beta/delta [K00922; EC 2.7.1.153]
PIK3CB (123611503): phosphatidylinositol-4,5-bisphosphate 3-kinase catalytic subunit alpha/beta/delta [K00922; EC 2.7.1.153]
ACHE (123589721): acetylcholinesterase [K01049; EC 3.1.1.7]
BCL2 (123588250): apoptosis regulator Bcl-2 [K02161]
123597809: phosphoinositide-3-kinase regulatory subunit alpha/beta/delta [K02649]
PIK3R1 (123606583): phosphoinositide-3-kinase regulatory subunit alpha/beta/delta [K02649]
PIK3R2 (123607407): phosphoinositide-3-kinase regulatory subunit alpha/beta/delta [K02649]
PRKCA (123603949): classical protein kinase C alpha type [K02677; EC 2.7.11.13]
HRAS (123602147): GTPase HRas [K02833]
CHRM1 (123601851): muscarinic acetylcholine receptor M1 [K04129]
CHRM2 (123606926): muscarinic acetylcholine receptor M2 [K04130]
CHRM3 (123576403): muscarinic acetylcholine receptor M3 [K04131]
CHRM4 (123602270): muscarinic acetylcholine receptor M4 [K04132]
CHRM5 (123583653): muscarinic acetylcholine receptor M5 [K04133]
CACNA1A (123605376): voltage-dependent calcium channel P/Q type alpha-1A [K04344]
PRKACB (123598133): protein kinase A [K04345; EC 2.7.11.11]
PRKACA (123605395): protein kinase A [K04345; EC 2.7.11.11]
GNG12 (123598043): guanine nucleotide-binding protein G(I)/G(S)/G(O) subunit gamma-12 [K04347]
GNG14 (123605336): guanine nucleotide-binding protein G(I)/G(S)/G(O) subunit gamma-12 [K04347]
MAP2K1 (123582852): mitogen-activated protein kinase kinase 1 [K04368; EC 2.7.12.2]
MAPK1 (123587689): mitogen-activated protein kinase 1/3 [K04371; EC 2.7.11.24]
MAPK3 (123589819): mitogen-activated protein kinase 1/3 [K04371; EC 2.7.11.24]
ATF4 (123591500): cyclic AMP-dependent transcription factor ATF-4 [K04374]
FOS (123584094): proto-oncogene protein c-fos [K04379]
JAK2 (123593688): Janus kinase 2 [K04447; EC 2.7.10.2]
AKT2 (123578945): RAC serine/threonine-protein kinase [K04456; EC 2.7.11.1]
AKT1 (123584351): RAC serine/threonine-protein kinase [K04456; EC 2.7.11.1]
AKT3 (123585219): RAC serine/threonine-protein kinase [K04456; EC 2.7.11.1]
CAMK2A (123576376): calcium/calmodulin-dependent protein kinase (CaM kinase) II [K04515; EC 2.7.11.17]
CAMK2G (123577405): calcium/calmodulin-dependent protein kinase (CaM kinase) II [K04515; EC 2.7.11.17]
CAMK2D (123593459): calcium/calmodulin-dependent protein kinase (CaM kinase) II [K04515; EC 2.7.11.17]
CAMK2B (123606146): calcium/calmodulin-dependent protein kinase (CaM kinase) II [K04515; EC 2.7.11.17]
GNAO1 (123579178): guanine nucleotide-binding protein G(o) subunit alpha [K04534]
GNB1 (123597035): guanine nucleotide-binding protein G(I)/G(S)/G(T) subunit beta-1 [K04536]
GNB2 (123589736): guanine nucleotide-binding protein G(I)/G(S)/G(T) subunit beta-2 [K04537]
GNB5 (123583009): guanine nucleotide-binding protein subunit beta-5 [K04539]
123600746: guanine nucleotide-binding protein G(I)/G(S)/G(O) subunit gamma-3 [K04540]
GNG3 (123601839): guanine nucleotide-binding protein G(I)/G(S)/G(O) subunit gamma-3 [K04540]
GNG5 (123598141): guanine nucleotide-binding protein G(I)/G(S)/G(O) subunit gamma-5 [K04542]
GNG7 (123605062): guanine nucleotide-binding protein G(I)/G(S)/G(O) subunit gamma-7 [K04543]
GNG8 (123578146): guanine nucleotide-binding protein G(I)/G(S)/G(O) subunit gamma-8 [K04544]
GNG10 (123593137): guanine nucleotide-binding protein G(I)/G(S)/G(O) subunit gamma-10 [K04545]
GNG11 (123606436): guanine nucleotide-binding protein G(I)/G(S)/G(O) subunit gamma-11 [K04546]
GNG13 (123589436): guanine nucleotide-binding protein G(I)/G(S)/G(O) subunit gamma-13 [K04547]
GNGT1 (123606435): guanine nucleotide-binding protein G(T) subunit gamma-T1 [K04548]
GNGT2 (123603505): guanine nucleotide-binding protein G(I)/G(S)/G(O) subunit gamma-T2 [K04549]
GNAI3 (123598399): guanine nucleotide-binding protein G(i) subunit alpha [K04630]
GNAI2 (123605651): guanine nucleotide-binding protein G(i) subunit alpha [K04630]
GNAI1 (123606376): guanine nucleotide-binding protein G(i) subunit alpha [K04630]
GNAQ (123593351): guanine nucleotide-binding protein G(q) subunit alpha [K04634]
GNA11 (123605082): guanine nucleotide-binding protein subunit alpha-11 [K04635]
CHRNA3 (123582361): nicotinic acetylcholine receptor alpha-3 [K04805]
CHRNA4 (123579868): nicotinic acetylcholine receptor alpha-4 [K04806]
CHRNA6 (123588245): nicotinic acetylcholine receptor alpha-6 [K04808]
CHRNA7 (123582609): nicotinic acetylcholine receptor alpha-7 [K04809]
CHRNB2 (123586707): nicotinic acetylcholine receptor beta-2 [K04813]
CHRNB4 (123582360): nicotinic acetylcholine receptor beta-4 [K04815]
CACNA1B (123593754): voltage-dependent calcium channel N type alpha-1B [K04849]
CACNA1C (123591276): voltage-dependent calcium channel L type alpha-1C [K04850]
CACNA1D (123605748): voltage-dependent calcium channel L type alpha-1D [K04851]
CACNA1F (123595280): voltage-dependent calcium channel L type alpha-1F [K04853]
CACNA1S (123586917): voltage-dependent calcium channel L type alpha-1S [K04857]
KCNQ1 (123602086): potassium voltage-gated channel KQT-like subfamily member 1 [K04926]
KCNQ2 (123579866): potassium voltage-gated channel KQT-like subfamily member 2 [K04927]
KCNQ3 (123585441): potassium voltage-gated channel KQT-like subfamily member 3 [K04928]
KCNQ4 (123597676): potassium voltage-gated channel KQT-like subfamily member 4 [K04929]
ITPR1 (123605915): inositol 1,4,5-triphosphate receptor type 1 [K04958]
ITPR2 (123590145): inositol 1,4,5-triphosphate receptor type 2 [K04959]
ITPR3 (123608252): inositol 1,4,5-triphosphate receptor type 3 [K04960]
KCNJ2 (123603990): potassium inwardly-rectifying channel subfamily J member 2 [K04996]
KCNJ3 (123598942): potassium inwardly-rectifying channel subfamily J member 3 [K04997]
KCNJ6 (123610582): potassium inwardly-rectifying channel subfamily J member 6 [K05000]
KCNJ12 (123603148): potassium inwardly-rectifying channel subfamily J member 12/18 [K05005]
KCNJ14 (123578113): potassium inwardly-rectifying channel subfamily J member 14 [K05007]
FYN (123608871): tyrosine-protein kinase Fyn [K05703; EC 2.7.10.2]
PLCB1 (123580491): phosphatidylinositol phospholipase C, beta [K05858; EC 3.1.4.11]
PLCB4 (123580494): phosphatidylinositol phospholipase C, beta [K05858; EC 3.1.4.11]
PLCB2 (123583174): phosphatidylinositol phospholipase C, beta [K05858; EC 3.1.4.11]
PLCB3 (123601890): phosphatidylinositol phospholipase C, beta [K05858; EC 3.1.4.11]
CAMK4 (123609574): calcium/calmodulin-dependent protein kinase IV [K05869; EC 2.7.11.17]
CREB1 (123599378): cyclic AMP-responsive element-binding protein 1 [K05870]
KRAS (123591324): GTPase KRas [K07827]
NRAS (123598503): GTPase NRas [K07828]
ADCY1 (123606170): adenylate cyclase 1 [K08041; EC 4.6.1.1]
ADCY2 (123578972): adenylate cyclase 2 [K08042; EC 4.6.1.1]
ADCY3 (123581454): adenylate cyclase 3 [K08043; EC 4.6.1.1]
ADCY4 (123583456): adenylate cyclase 4 [K08044; EC 4.6.1.1]
ADCY5 (123610975): adenylate cyclase 5 [K08045; EC 4.6.1.1]
ADCY6 (123590984): adenylate cyclase 6 [K08046; EC 4.6.1.1]
ADCY7 (123579125): adenylate cyclase 7 [K08047; EC 4.6.1.1]
ADCY8 (123585446): adenylate cyclase 8 [K08048; EC 4.6.1.1]
ADCY9 (123589145): adenylate cyclase 9 [K08049; EC 4.6.1.1]
CREB5 (123606620): cyclic AMP-responsive element-binding protein 5 [K09047]
CREB3L4 (123586687): cyclic AMP-responsive element-binding protein 3 [K09048]
CREB3 (123593561): cyclic AMP-responsive element-binding protein 3 [K09048]
CREB3L1 (123602264): cyclic AMP-responsive element-binding protein 3 [K09048]
CREB3L3 (123605120): cyclic AMP-responsive element-binding protein 3 [K09048]
CREB3L2 (123606929): cyclic AMP-responsive element-binding protein 3 [K09048]
SLC5A7 (123580592): solute carrier family 5 (high affinity choline transporter), member 7 [K14387]
SLC18A3 (123576750): MFS transporter, DHA1 family, solute carrier family 18 (vesicular acetylcholine transporter), member A3 [K14636]
PRKCB (123589468): classical protein kinase C beta type [K19662; EC 2.7.11.13]
PRKCG (123578626): classical protein kinase C gamma type [K19663; EC 2.7.11.13]
PIK3CG (123606295): phosphatidylinositol-4,5-bisphosphate 3-kinase catalytic subunit gamma [K21289; EC 2.7.1.153]
PIK3R6 (123604380): phosphoinositide-3-kinase regulatory subunit 5/6 [K21290]
PIK3R5 (123604381): phosphoinositide-3-kinase regulatory subunit 5/6 [K21290]
